A KEGG organism pathway
Organism: Trabulsiella odontotermitis (Prokaryotes > Bacteria > Enterobacteria > Trabulsiella)
Derived from the reference map by orthology, which does not show that the pathway is active here.

[Reactions]
- sn-Glycerol 3-phosphate => 1-Acyl-sn-glycerol 3-phosphate. sn-Glycerol 3-phosphate + Acyl-CoA <=> 1-Acyl-sn-glycerol 3-phosphate + CoA (R00851, EC 2.3.1.15). Catalysed by glycerol-3-phosphate O-acyltransferase: plsB (QMG90_20495).
- 1-Acyl-sn-glycerol 3-phosphate => Phosphatidate. Phosphatidate + CoA <=> 1-Acyl-sn-glycerol 3-phosphate + Acyl-CoA (R02241, EC 2.3.1.51). Catalysed by 1-acyl-sn-glycerol-3-phosphate acyltransferase: plsC (QMG90_03270).
- Glycerol => sn-Glycerol 3-phosphate. ATP + Glycerol <=> ADP + sn-Glycerol 3-phosphate (R00847, EC 2.7.1.30). Catalysed by glycerol kinase: QMG90_15355, glpK (QMG90_21340).
- Acyl phosphate + sn-Glycerol 3-phosphate => 1-Acyl-sn-glycerol 3-phosphate. Acyl phosphate + sn-Glycerol 3-phosphate <=> 1-Acyl-sn-glycerol 3-phosphate + Orthophosphate (R12241, EC 2.3.1.275). Catalysed by acyl phosphate:glycerol-3-phosphate acyltransferase: plsY (QMG90_03115).
- 1,2-Diacyl-sn-glycerol => Phosphatidate. ATP + 1,2-Diacyl-sn-glycerol <=> ADP + Phosphatidate (R02240, EC 2.7.1.107). Catalysed by diacylglycerol kinase (ATP): QMG90_20490.
- Glycerol <=> Glycerone. Glycerol + NAD+ <=> Glycerone + NADH + H+ (R01034, EC 1.1.1.6). Catalysed by glycerol dehydrogenase: QMG90_16945, QMG90_21505.
- Glycerone => Glycerone phosphate. ATP + Glycerone <=> ADP + Glycerone phosphate (R01011, EC 2.7.1.29). Catalysed by glycerone kinase: QMG90_16965.
- Glycerone => Glycerone phosphate. Phosphoenolpyruvate + Glycerone <=> Pyruvate + Glycerone phosphate (R01012, EC 2.7.1.121). Catalysed by phosphoenolpyruvate---glycerone phosphotransferase subunit DhaK: dhaK (QMG90_16950); phosphoenolpyruvate---glycerone phosphotransferase subunit DhaL: dhaL (QMG90_16955); phosphoenolpyruvate---glycerone phosphotransferase subunit DhaM: dhaM (QMG90_16960).
- D-Glyceraldehyde <=> D-Glycerate. D-Glyceraldehyde + NAD+ + H2O <=> D-Glycerate + NADH + H+ (R01752, EC 1.2.1.3). Catalysed by aldehyde dehydrogenase (NAD+): QMG90_02975.
- D-Glycerate => 2-Phospho-D-glycerate. D-Glycerate + ATP <=> 2-Phospho-D-glycerate + ADP (R08572, EC 2.7.1.165). Catalysed by glycerate 2-kinase: QMG90_05435, garK (QMG90_18865).
- Glycerol <=> D-Glyceraldehyde. Glycerol + NADP+ <=> D-Glyceraldehyde + NADPH + H+ (R01041, EC 1.1.1.2). Catalysed by alcohol dehydrogenase (NADP+): QMG90_11135, QMG90_19755.
- Glycerol => 3-Hydroxypropanal. Glycerol <=> 3-Hydroxypropanal + H2O (R01047, EC 4.2.1.30). Catalysed by glycerol dehydratase large subunit: QMG90_16915; glycerol dehydratase medium subunit: QMG90_16910; glycerol dehydratase small subunit: QMG90_16905.
- 3-Hydroxypropanal => Propane-1,3-diol. Propane-1,3-diol + NAD+ <=> 3-Hydroxypropanal + NADH + H+ (R03119, EC 1.1.1.202). Catalysed by 1,3-propanediol dehydrogenase: dhaT (QMG90_16925).
- Acyl-[acyl-carrier protein] => Acyl phosphate. Acyl-[acyl-carrier protein] + Orthophosphate <=> Acyl phosphate + Acyl-carrier protein (R12240, EC 2.3.1.274). Catalysed by phosphate acyltransferase: plsX (QMG90_09665).

Name of this pathway: Glycerolipid metabolism - Trabulsiella odontotermitis
KEGG pathway toe00561
Class: Metabolism > Lipid metabolism
